RNA biosynthesis > transcriptional regulation > transcriptional repression > LEUNIG-SEUSS repressor complex > component LUG/LUH
Solanum lycopersicum, MapMan bin assignment (PLAZA 5.0)

Identifier: 15.5.51.6.1
Parent bin: RNA biosynthesis > transcriptional regulation > transcriptional repression > LEUNIG-SEUSS repressor complex

Genes assigned to this bin (7):
LUG3 LOC109119168 LUG2 LOC101255055 LUG1 Solyc08g006910.4 Solyc05g026480.2
